Organism: Thermodesulfobium narugense DSM 14796. Proteins placed by automatic annotation (unreviewed entries).

Member: 3-deoxy-8-phosphooctulonate synthase (EC 2.5.1.55). Genes: kdsA (Thena_0062, M1E6S2)
  D-arabinose 5-phosphate + phosphoenolpyruvate + H2O = 3-deoxy-alpha-D-manno-2-octulosonate-8-phosphate + phosphate [RHEA:14053]

Pathway: lipopolysaccharide biosynthesis (bacterial outer membrane biogenesis) in Thermodesulfobium narugense DSM 14796.
